Biosynthesis of various other secondary metabolites in Aspergillus oryzae
Subsystem of pAo_draft (panAsp-GEM), a genome-scale metabolic model of Aspergillus oryzae. It holds 6 reactions and 11 genes.

reaction | equation | compartment | EC | gene rule | PMID
OtherAsp_R12417 | L-alanine + anthranilate + 3 ATP + L-tryptophan <=> 3 AMP + H2O + 3 diphosphate + Fumiquinazoline F | cytoplasm | 6.3.2.- | cluster_1 or cluster_101 or cluster_1601 or cluster_20 or cluster_2635 or cluster_66 or cluster_7 or cluster_9636 | -
OtherAsp_R12418 | 2 oxygen + 3 [Reduced NADPH---hemoprotein reductase] + Fumiquinazoline F <=> 2 H2O + 3 [Oxidized NADPH---hemoprotein reductase] + Fumiquinazoline F-indoline-2',3'-diol | cytoplasm | 1.14.14.- | cluster_9035 | -
OtherAsp_R12419 | L-alanine + ATP + Fumiquinazoline F-indoline-2',3'-diol <=> AMP + H2O + diphosphate + Fumiquinazoline A | cytoplasm | 6.3.2.- | cluster_1 or cluster_20 or cluster_66 or cluster_7 | -
OtherAsp_R12413 | L-phenylalanine + L-tryptophan <=> Cyclo(L-Trp-L-Phe) | cytoplasm | 6.3.2.- | cluster_1 or cluster_20 or cluster_66 or cluster_7 | -
OtherAsp_R12415_EXP_2 | 2 N-Methyl-cyclo(L-Trp-L-Phe) <=> (-)-Ditryptophenaline | cytoplasm | 1.-.-.- | cluster_10779 | -
OtherAsp_R12415_EXP_1_Mitochondrion_Mitochondrion | 2 N-Methyl-cyclo(L-Trp-L-Phe) <=> (-)-Ditryptophenaline | mitochondrion | 1.-.-.- | cluster_8407 | -

Genes: cluster_1, cluster_101, cluster_1601, cluster_20, cluster_2635, cluster_66, cluster_7, cluster_9636, cluster_9035, cluster_10779, cluster_8407